Organism: Methanohalobium evestigatum Z-7303, genome GCF_000196655.1 (Euryarchaeota); 8 of 8 orthologous groups of one pathway present.

- NtpA, Archaeal/vacuolar-type H+-ATPase catalytic subunit A/Vma1 (COG1155; EC 7.1.2.2): METEV_RS01180 (WP_013193736.1, 578 aa)
  ATP + H2O + 4 H(+)(in) = ADP + phosphate + 5 H(+)(out)
- NtpB, Archaeal/vacuolar-type H+-ATPase subunit B/Vma2 (COG1156; EC 7.1.2.2): METEV_RS01185 (WP_013193737.1, 475 aa)
  ATP + H2O + 4 H(+)(in) = ADP + phosphate + 5 H(+)(out)
- NtpI, Archaeal/vacuolar-type H+-ATPase subunit I/STV1 (COG1269; EC 7.1.2.2): METEV_RS01155 (WP_013193731.1, 676 aa)
  ATP + H2O + 4 H(+)(in) = ADP + phosphate + 5 H(+)(out)
- NtpE, Archaeal/vacuolar-type H+-ATPase subunit E/Vma4 (COG1390; EC 7.1.2.2): METEV_RS01165 (WP_013193733.1, 183 aa)
  ATP + H2O + 4 H(+)(in) = ADP + phosphate + 5 H(+)(out)
- NtpD, Archaeal/vacuolar-type H+-ATPase subunit D/Vma8 (COG1394; EC 7.1.2.2): METEV_RS01190 (WP_013193738.1, 206 aa)
  ATP + H2O + 4 H(+)(in) = ADP + phosphate + 5 H(+)(out)
- NtpF, Archaeal/vacuolar-type H+-ATPase subunit F/Vma7 (COG1436; EC 7.1.2.2): METEV_RS01175 (WP_013193735.1, 99 aa)
  ATP + H2O + 4 H(+)(in) = ADP + phosphate + 5 H(+)(out)
- NtpC, Archaeal/vacuolar-type H+-ATPase subunit C/Vma6 (COG1527; EC 7.1.2.2): METEV_RS01170 (WP_013193734.1, 356 aa)
  ATP + H2O + 4 H(+)(in) = ADP + phosphate + 5 H(+)(out)
- NtpH, Archaeal/vacuolar-type H+-ATPase subunit H (COG2811; EC 7.1.2.2): METEV_RS01150 (WP_013193730.1, 109 aa)
  ATP + H2O + 4 H(+)(in) = ADP + phosphate + 5 H(+)(out)

Pathway or system: A/V-type ATP synthase.
